Subunit: NCOA5
Organism: Homo sapiens

Predicted complexes listed under this subunit:
1. RBM12B, NCOA5 [hu.MAP3]
2. VWA8, KERA, LZTR1, NUDT12, NCOA5 [hu.MAP2]
3. EIF4B, MAP4, CALD1, NCOA5, SH3GLB1 [hu.MAP2]
4. KERA, CALD1, ZNF517, LZTR1, EID2, RIT1, NUDT12, NCOA5 [hu.MAP2]